Organism: Quercus suber
Source: CorkoakCyc enzyme list, placed on PMN pathways by enzyme name (computationally predicted pathway/genome database)

Steps:
1. GMP + H2O => guanosine + phosphate (EC 3.1.3.5)
   no enzyme is linked to this step in the database
2. guanosine + H2O => D-ribofuranose + guanine (EC 3.2.2.1)
   no enzyme is linked to this step in the database
3. H+ + H2O + guanine => xanthine + ammonium (EC 3.5.4.3)
   enzyme: guanine deaminase, encoded by LOC112022104, LOC112026728, LOC112029092, LOC111996666, LOC112015913
4. xanthine + NAD+ + H2O <=> urate + NADH + H+ (EC 1.17.1.4)
   enzyme: xanthine:NAD+ oxidoreductase, encoded by LOC112010557, LOC112035226, LOC112000762
5. H+ + H2O + guanosine => ammonium + xanthosine (EC 3.5.4.15)
   no enzyme is linked to this step in the database
   follows step 1
6. xanthosine + H2O => D-ribofuranose + xanthine (EC 3.2.2.1)
   no enzyme is linked to this step in the database

Genes (8): LOC112022104, LOC112026728, LOC112029092, LOC111996666, LOC112015913, LOC112010557, LOC112035226, LOC112000762

This is the pathway superpathway of guanosine nucleotides degradation (plants)

Identifier: PWY-6595
Pathway class: Guanosine Nucleotide Degradation
Part of: purine nucleotides degradation I (plants)
Sub-pathways: guanosine nucleotides degradation II; guanosine nucleotides degradation I
Linked pathways: urate -> urate conversion to allantoin I
Evidence in the reference record: curator inference

Summary (from the reference record of this pathway):
In most plants, purine nucleotides are completely degraded to CO2 and ammonia via the ureides (S)-(+)-allantoin and allantoate. This degradation proceeds via the intermediates xanthine and urate. The initial step of GMP degradation is the conversion of GMP to guanosine, which can be degraded to xanthine in two ways (via guanine or xanthosine) depending on the order in which a deaminase and a nucleosidase act. Studies in tea leaves and cultured Catharanthus roseus cells showed that guanosine deaminase activity was much higher than that of guanine deaminase. It indicates the degradation pathway of GMP via xanthosine is likely to be the major route in this plant. However, the guanosine deaminase enzymatic activity has not been reported from other sources. Regardless of the exact steps leading to its formation, xanthine is converted to urate by xanthine dehydrogenase [PMID 14726515], and the latter is converted to (S)-(+)-allantoin as described in urate conversion to allantoin I. The plant pathway is very similar to that found in mammals. However, mammals do not have the enzyme guanosine deaminase (EC 3.5.4.15) [PMID 14725335] (see purine nucleotides degradation II (aerobic)).
